# Benzoate degradation - Enterobacter mori
KEGG pathway emor00362
Organism: Enterobacter mori (Prokaryotes > Bacteria > Enterobacteria > Enterobacter)
Derived from the reference map by orthology, which does not show that the pathway is active here.
Class: Metabolism > Xenobiotics biodegradation and metabolism

Reactions
  Cyclohexane-1-carboxylate => trans-4-Hydroxycyclohexanecarboxylate. Cyclohexane-1-carboxylate + 2 Reduced ferredoxin + Oxygen + 2 H+ <=> trans-4-Hydroxycyclohexanecarboxylate + 2 Oxidized ferredoxin + H2O (R13327, EC 1.14.15.40). Catalysed by 3-phenylpropionate/trans-cinnamate dioxygenase ferredoxin reductase component: L6Y89_18035; ferredoxin, 2Fe-2S: fdx (L6Y89_16105).
  2-Hydroxymuconate <=> gamma-Oxalocrotonate (R03966, EC 5.3.2.6). Catalysed by 4-oxalocrotonate tautomerase: pptA (L6Y89_11395).
  3-Oxoadipyl-CoA => Succinyl-CoA + Acetyl-CoA. Succinyl-CoA + Acetyl-CoA <=> CoA + 3-Oxoadipyl-CoA (R00829, EC 2.3.1.16). Catalysed by acetyl-CoA acyltransferase: fadI (L6Y89_15430), fadA (L6Y89_21275).
  3-Hydroxypimeloyl-CoA => 3-Oxopimeloyl-CoA. 3-Hydroxypimeloyl-CoA + NAD+ <=> 3-Oxopimeloyl-CoA + NADH + H+ (R05305, EC 1.1.1.35). Catalysed by 3-hydroxyacyl-CoA dehydrogenase / enoyl-CoA hydratase / 3-hydroxybutyryl-CoA epimerase: fadJ (L6Y89_15425); 3-hydroxyacyl-CoA dehydrogenase / enoyl-CoA hydratase / 3-hydroxybutyryl-CoA epimerase / enoyl-CoA isomerase: fadB (L6Y89_21270).
  3-Oxopimeloyl-CoA => Glutaryl-CoA. 3-Oxopimeloyl-CoA + CoA <=> Glutaryl-CoA + Acetyl-CoA (R05586, EC 2.3.1.16). Catalysed by acetyl-CoA acyltransferase: fadI, fadA.
  Crotonoyl-CoA => (S)-3-Hydroxybutanoyl-CoA. (S)-3-Hydroxybutanoyl-CoA <=> Crotonoyl-CoA + H2O (R03026, EC 4.2.1.17). Catalysed by enoyl-CoA hydratase: L6Y89_10130; 3-hydroxyacyl-CoA dehydrogenase / enoyl-CoA hydratase / 3-hydroxybutyryl-CoA epimerase: fadJ; 3-hydroxyacyl-CoA dehydrogenase / enoyl-CoA hydratase / 3-hydroxybutyryl-CoA epimerase / enoyl-CoA isomerase: fadB.
  (S)-3-Hydroxybutanoyl-CoA => Acetoacetyl-CoA. (S)-3-Hydroxybutanoyl-CoA + NADP+ <=> Acetoacetyl-CoA + NADPH + H+ (R01976, EC 1.1.1.157). Catalysed by 3-hydroxybutyryl-CoA dehydrogenase: paaC (L6Y89_10140).
  Acetoacetyl-CoA => Acetyl-CoA. 2 Acetyl-CoA <=> CoA + Acetoacetyl-CoA (R00238, EC 2.3.1.16, 2.3.1.9). Catalysed by acetyl-CoA C-acetyltransferase: L6Y89_17615; acetyl-CoA acyltransferase: fadI, fadA.
